EMBL GEMs Sanguibacter gelidistatuariae ISLP 3: Phosphate and sulfur
Organism: Sanguibacter gelidistatuariae ISLP 3
6 reactions and 1 gene.
The model file names no subsystems; reactions are grouped by the subsystem or pathway that their identifiers have in BiGG, VMH, KEGG or MetaCyc, so a group may be only a fragment of its pathway.

1. FMN dependent monooxygenase  ethanesulfonate
   O2 + Ethanesulfonate + Flavin mononucleotide reduced -> Acetaldehyde + FMN + H+ + H2O + Sulfite  (cytosol)
   Genes: WP_093180695.1

2. FmnRD dependent monooxygenase  methanesulfonate
   Methanesulfonate + O2 + Flavin mononucleotide reduced -> Formaldehyde + FMN + H+ + H2O + Sulfite  (cytosol)
   Genes: WP_093180695.1

3. FMN dependent monooxygenase  butanesulfonate
   O2 + Butanesulfonate + Flavin mononucleotide reduced -> Butanal + FMN + H+ + H2O + Sulfite  (cytosol)
   Genes: WP_093180695.1

4. FMN dependent monooxygenase  taurine
   O2 + Taurine + Flavin mononucleotide reduced -> FMN + H+ + H2O + Sulfite + Aminoacetaldehyde  (cytosol)
   Genes: WP_093180695.1

5. FMN dependent monooxygenase  sulfoacetate
   O2 + Flavin mononucleotide reduced + Sulfoacetate -> FMN + Glyoxylate + H+ + H2O + Sulfite  (cytosol)
   Genes: WP_093180695.1

6. FMN dependent monooxygenase  isethionate
   O2 + Flavin mononucleotide reduced + Isethionate -> FMN + Glycolaldehyde + H+ + H2O + Sulfite  (cytosol)
   Genes: WP_093180695.1